Organism: Actinidia chinensis
Source: MapMan bin assignment (PLAZA 5.0)

UDP-dependent glycosyl transferase (1):
Actinidia28971

3-hydroxylase (1):
Actinidia27278

MapMan bin: Phytohormone action > salicylic acid > conjugation and degradation
Identifier: 11.8.3
Parent bin: Phytohormone action > salicylic acid
Child terms with annotated genes: Phytohormone action > salicylic acid > conjugation and degradation > UDP-dependent glycosyl transferase (1); Phytohormone action > salicylic acid > conjugation and degradation > salicylic acid 3-hydroxylase (DLO) (1)
